Cellular respiration > tricarboxylic acid cycle > succinate dehydrogenase complex > components
Allium sativum, MapMan bin assignment (PLAZA 5.0)

Identifier: 2.3.6.1
Parent bin: Cellular respiration > tricarboxylic acid cycle > succinate dehydrogenase complex
Child terms with annotated genes: Cellular respiration > tricarboxylic acid cycle > succinate dehydrogenase complex > components > flavoprotein component SDH1 (2); Cellular respiration > tricarboxylic acid cycle > succinate dehydrogenase complex > components > iron-sulphur component SDH2 (1); Cellular respiration > tricarboxylic acid cycle > succinate dehydrogenase complex > components > membrane-anchor component SDH3 (2); Cellular respiration > tricarboxylic acid cycle > succinate dehydrogenase complex > components > membrane-anchor component SDH4 (2); Cellular respiration > tricarboxylic acid cycle > succinate dehydrogenase complex > components > component SDH5 (7); Cellular respiration > tricarboxylic acid cycle > succinate dehydrogenase complex > components > component SDH6 (1); Cellular respiration > tricarboxylic acid cycle > succinate dehydrogenase complex > components > component SDH7 (1)

Cellular respiration > tricarboxylic acid cycle > succinate dehydrogenase complex > components > flavoprotein component SDH1 (2):
Asa6G03288, Asa5G01342

Cellular respiration > tricarboxylic acid cycle > succinate dehydrogenase complex > components > iron-sulphur component SDH2 (1):
- Asa0G02558

Cellular respiration > tricarboxylic acid cycle > succinate dehydrogenase complex > components > membrane-anchor component SDH3 (2):
- Asa2G05768
- Asa6G01530

Cellular respiration > tricarboxylic acid cycle > succinate dehydrogenase complex > components > membrane-anchor component SDH4 (2):
Asa0G04094, Asa5G00924

Cellular respiration > tricarboxylic acid cycle > succinate dehydrogenase complex > components > component SDH5 (7):
Asa8G04446 Asa2G07280 Asa2G05999 Asa2G00635 Asa2G03843 Asa6G04139 Asa5G00769

Cellular respiration > tricarboxylic acid cycle > succinate dehydrogenase complex > components > component SDH6 (1):
Asa7G06748

Cellular respiration > tricarboxylic acid cycle > succinate dehydrogenase complex > components > component SDH7 (1):
- Asa7G01817
